10093 (GEMsforTrophicLevels): Phenylalanine metabolism
Organism: Mus pahari
6 reactions and 3 genes.

- AKG + phenylalanine <=> glutamate + phenylpyruvate in the mitochondria. Phenylalanine Transaminase, Mitochondrial (EC 2.6.1.58), encoded by Got2 or Tat.
- NAD+ + Phenyllactate <=> H+ + NADH + phenylpyruvate in the cytosol. Formation of Phenyl-Lactate (EC 1.1.1.28), no gene assigned.
- H+ + NADPH + O2 + 3-(3-Hydroxy-Phenyl)Propionate => H2O + NADP+ + 3-(3-Hydroxy-Phenyl)Propionate Hydroxy Derivative in the cytosol. Hydroxylation of 3- (3-Hydroxyphenyl)Propionate (EC 3.1.1.4), no gene assigned. PMID 11375750.
- UDP-glucuronate + 3-(3-Hydroxy-Phenyl)Propionate Hydroxy Derivative => H+ + UDP + 3-(3-Hydroxy-Phenyl)Propionate Hydroxy Derivative Glucuronide in the cytosol. Glucuronidation of 3- (3-Hydroxyphenyl)Propionate Hydroxy Derivative, no gene assigned. PMID 11375750.
- ATP + CoA + phenylacetate => AMP + PPi + phenylacetyl-CoA in the mitochondria. Phenylacetate Coenzyme A Ligase, Mitochondrial, no gene assigned.
- glycine + phenylacetyl-CoA <=> CoA + H+ + phenylacetylglycine in the mitochondria. Glycine-N-Acetyltransferase, encoded by LOC110334444. PMID 18854818, 21591676.